Organism: Candidatus Nesciobacter abundans, genome GCF_960610765.1 (Alphaproteobacteria); 4 of 7 orthologous groups of one pathway present.

- Dcd, dCTP deaminase (COG0717; EC 3.5.4.13): Q5948_RS00735 (WP_148972340.1, 183 aa)
  dCTP + H2O + H(+) = dUTP + NH4(+)
- Dut, dUTP pyrophosphatase (dUTPase) (COG0756; EC 3.6.1.23): Q5948_RS02640 (WP_148972201.1, 143 aa)
  dUTP + H2O = dUMP + diphosphate + H(+)
- ThyX, Thymidylate synthase, FAD-dependent (COG1351; EC 2.1.1.148): Q5948_RS00910 (WP_222912610.1, 284 aa)
  dUMP + (6R)-5,10-methylene-5,6,7,8-tetrahydrofolate + NADPH + H(+) = dTMP + (6S)-5,6,7,8-tetrahydrofolate + NADP(+)
- Tmk, Thymidylate kinase (COG0125; EC 2.7.4.9): Q5948_RS00750 (WP_187440093.1, 211 aa)
  dTMP + ATP = dTDP + ADP
Not found in this genome: NrdD (COG1328), Dut2 (COG4508), ThyA (COG0207)

Pathway or system: Thymidylate biosynthesis.
